UDP-N-acetyl-alpha-D-glucosamine biosynthesis in Methanothrix soehngenii GP6

Class: Nucleotide-sugar biosynthesis. Proteins placed by automatic annotation (unreviewed entries).

Sub-pathway: UDP-N-acetyl-alpha-D-glucosamine from N-acetyl-alpha-D-glucosamine 1-phosphate
Step 1 of 1: UDP-N-acetylglucosamine diphosphorylase (EC 2.7.7.23); glucosamine-1-phosphate N-acetyltransferase (EC 2.3.1.157). Genes: glmU (MCON_2572, F4BZC3)
  N-acetyl-alpha-D-glucosamine 1-phosphate + UTP + H(+) = UDP-N-acetyl-alpha-D-glucosamine + diphosphate [RHEA:13509]
  alpha-D-glucosamine 1-phosphate + acetyl-CoA = N-acetyl-alpha-D-glucosamine 1-phosphate + CoA + H(+) [RHEA:13725]

Not placed at a step:
Other members. Genes: MCON_2583 (F4BZD3)
